Pathway: beta-Alanine metabolism - Rufibacter tibetensis
KEGG pathway rti00410
Organism: Rufibacter tibetensis (Prokaryotes > Bacteria > Bacteroidota > Rufibacter)
Projected from a reference pathway through KEGG orthologs, so not all of it need apply to this organism.
Class: Metabolism > Metabolism of other amino acids

## Reactions
- beta-Alanine => Pantothenate. ATP + (R)-Pantoate + beta-Alanine <=> AMP + Diphosphate + Pantothenate (R02473, EC 6.3.2.1). Catalysed by pantoate--beta-alanine ligase: DC20_08185.
- L-Aspartate => beta-Alanine. L-Aspartate <=> beta-Alanine + CO2 (R00489, EC 4.1.1.11). Catalysed by aspartate 1-decarboxylase: DC20_08180.
- 3-Aminopropanal => beta-Alanine. 3-Aminopropanal + NAD+ + H2O <=> beta-Alanine + NADH + H+ (R00904, EC 1.2.1.3). Catalysed by aldehyde dehydrogenase (NAD+): DC20_10935.
- 4-Aminobutyraldehyde => 4-Aminobutanoate. 4-Aminobutyraldehyde + NAD+ + H2O <=> 4-Aminobutanoate + NADH + H+ (R02549, EC 1.2.1.3). Catalysed by aldehyde dehydrogenase (NAD+): DC20_10935.
